16bestgem Ascophyllum nodosum MALE: PWY-8346
Organism: Ascophyllum nodosum
3 reactions and 6 genes.

1. 4-Aminobutanoate:2-oxoglutarate aminotransferase (GABATRANSAM-RXN)
   4-aminobutanoate + 2-oxoglutarate ⇌ L-glutamate + succinate semialdehyde  (cytosol)
   Genes: A_nodosum_M_contig34_16_2

2. Succinate-semialdehyde:NAD+ oxidoreductase (SUCCINATE-SEMIALDEHYDE-DEHYDROGENASE-RXN)
   succinate semialdehyde + H2O + NAD+ → succinate + NADH + 2 H+  (cytosol)
   Genes: A_nodosum_M_contig1139_28_6

3. L-glutamate:ferredoxin oxidoreductase (transaminating) (GLUTAMATE-SYNTHASE-FERREDOXIN-RXN)
   2-oxoglutarate + L-glutamine + 2 a reduced ferredoxin [iron-sulfur] cluster + 2 H+ → 2 L-glutamate + 2 an oxidized ferredoxin [iron-sulfur] cluster  (cytosol)
   Genes: (A_nodosum_M_contig6_114_3) or (A_nodosum_M_contig125_47_1) or (A_nodosum_M_contig742_14_1) or (A_nodosum_M_contig594_37_2)